Ethanolamine degradation in Pseudoramibacter alactolyticus ATCC 23263

Class: Amine and polyamine degradation. Proteins placed by automatic annotation (unreviewed entries).

Member: ethanolamine ammonia-lyase (EC 4.3.1.7). Genes: eutC (HMP0721_1633, E6MIA0), eutB (HMP0721_1634, E6MIA1)
  ethanolamine = acetaldehyde + NH4(+) [RHEA:15313]
